Fatty acid biosynthesis in Tulasnella calospora MUT 4182

Class: Lipid metabolism. Proteins placed by automatic annotation (unreviewed entries).

Member: very-long-chain (3R)-3-hydroxyacyl-CoA dehydratase (EC 4.2.1.134). Genes: M407DRAFT_241763 (A0A0C3QRT6)
  a very-long-chain (3R)-3-hydroxyacyl-CoA = a very-long-chain (2E)-enoyl-CoA + H2O [RHEA:45812]
Member: very-long-chain 3-oxoacyl-CoA reductase (EC 1.1.1.330). Genes: M407DRAFT_240809 (A0A0C3LIS9)
  a very-long-chain (3R)-3-hydroxyacyl-CoA + NADP(+) = a very-long-chain 3-oxoacyl-CoA + NADPH + H(+) [RHEA:48680]
